Urate degradation in Geodermatophilus obscurus DSM 43160

Class: Purine metabolism. Proteins placed by automatic annotation (unreviewed entries).

Sub-pathway: (S)-allantoin from urate
Step 1 of 3: factor independent urate hydroxylase (EC 1.7.3.3). Genes: Gobs_2838 (D2S7K9)
  urate + O2 + H2O = 5-hydroxyisourate + H2O2 [RHEA:21368]
